Organism: Panaeolus cyanescens. Proteins placed by automatic annotation (unreviewed entries).

Other members. Genes: CVT24_003227 (A0A409VFV8)

Pathway: selenocysteinyl-tRNA(Sec) biosynthesis (aminoacyl-trna biosynthesis) in Panaeolus cyanescens.
